Pathway: Taurine and hypotaurine metabolism - Anaerobacillus isosaccharinicus
KEGG pathway aia00430
Organism: Anaerobacillus isosaccharinicus (Prokaryotes > Bacteria > Bacilli > Anaerobacillus)
Genes are placed on KEGG's reference pathway by orthology. The organism may not use every step.
Class: Metabolism > Metabolism of other amino acids

[Phosphate acetyltransferase-acetate kinase pathway, acetyl-CoA => acetate (module M00579, complete in this genome)]
1. Acetyl-CoA <=> Acetyl phosphate. Acetyl-CoA + Orthophosphate <=> CoA + Acetyl phosphate (R00230, EC 2.3.1.8). Catalysed by phosphate acetyltransferase: pta (AWH56_006565).
2. Acetyl phosphate <=> Acetate. ATP + Acetate <=> ADP + Acetyl phosphate (R00315, EC 2.7.2.1). Catalysed by acetate kinase: AWH56_014135.

[Further reactions]
* L-Glutamate => 2-Oxoglutarate. L-Glutamate + NAD+ + H2O <=> 2-Oxoglutarate + Ammonia + NADH + H+ (R00243, EC 1.4.1.2). Catalysed by glutamate dehydrogenase: AWH56_025065.
* Taurine => 5-L-Glutamyl-taurine. (5-L-Glutamyl)-peptide + Taurine <=> Peptide + 5-L-Glutamyl-taurine (R01687, EC 2.3.2.2). Catalysed by gamma-glutamyltranspeptidase / glutathione hydrolase: AWH56_003385.
* L-Alanine <=> Pyruvate. L-Alanine + NAD+ + H2O <=> Pyruvate + Ammonia + NADH + H+ (R00396, EC 1.4.1.1). Catalysed by alanine dehydrogenase: ald (AWH56_015020).

[Modules complete in this genome]
* Phosphate acetyltransferase-acetate kinase pathway, acetyl-CoA => acetate (M00579)
